# Pentose and glucuronate interconversions - Thermodesulfobium acidiphilum
KEGG pathway taci00040
Organism: Thermodesulfobium acidiphilum (Prokaryotes > Bacteria > Thermodesulfobiota > Thermodesulfobium)
Projected from a reference pathway through KEGG orthologs, so not all of it need apply to this organism.
Only part of this genome's gene assignments is listed here.
Class: Metabolism > Carbohydrate metabolism

[Reactions]
D-Glucose 1-phosphate => UDP-glucose. UTP + D-Glucose 1-phosphate <=> Diphosphate + UDP-glucose (R00289, EC 2.7.7.9). Catalysed by UTP--glucose-1-phosphate uridylyltransferase: TDSAC_1165.
2-Dehydro-3-deoxy-D-xylonate <=> Pyruvate. 2-Dehydro-3-deoxy-D-xylonate <=> Pyruvate + Glycolaldehyde (R01782, EC 4.1.2.28). Catalysed by 2-dehydro-3-deoxy-D-pentonate aldolase: TDSAC_0988.
D-Ribulose 5-phosphate <=> D-Xylulose 5-phosphate (R01529, EC 5.1.3.1). Catalysed by ribulose-phosphate 3-epimerase: TDSAC_0409.
